A KEGG organism pathway
Organism: Nitrosopumilus piranensis (Prokaryotes > Archaea > Nitrososphaerota > Nitrosopumilus)
Derived from the reference map by orthology, which does not show that the pathway is active here.
Only part of this genome's gene assignments is listed here.

## Reactions
D-Glycerate => 2-Phospho-D-glycerate. D-Glycerate + ATP <=> 2-Phospho-D-glycerate + ADP (R08572, EC 2.7.1.165). Catalysed by glycerate 2-kinase: NPIRD3C_0996.

The pathway described above: Glycerolipid metabolism - Nitrosopumilus piranensis
KEGG pathway nid00561
Class: Metabolism > Lipid metabolism
